A KEGG organism pathway
Organism: Streptomyces liangshanensis (Prokaryotes > Bacteria > Actinomycetota > Streptomyces)
Genes are placed on KEGG's reference pathway by orthology. The organism may not use every step.

[Reaction sequence 1]
Step 1: Pyruvate + Thiamin diphosphate => 2-(alpha-Hydroxyethyl)thiamine diphosphate. Pyruvate + Thiamin diphosphate <=> 2-(alpha-Hydroxyethyl)thiamine diphosphate + CO2 (R00014, EC 1.2.4.1). Catalysed by pyruvate dehydrogenase E1 component: aceE (HA039_24350), aceE (HA039_25195).
Step 2: 2-(alpha-Hydroxyethyl)thiamine diphosphate + Enzyme N6-(lipoyl)lysine <=> [Dihydrolipoyllysine-residue acetyltransferase] S-acetyldihydrolipoyllysine + Thiamin diphosphate (R03270, EC 1.2.4.1). Catalysed by pyruvate dehydrogenase E1 component: aceE.
Step 3: [Dihydrolipoyllysine-residue acetyltransferase] S-acetyldihydrolipoyllysine => Acetyl-CoA + Enzyme N6-(dihydrolipoyl)lysine. Acetyl-CoA + Enzyme N6-(dihydrolipoyl)lysine <=> CoA + [Dihydrolipoyllysine-residue acetyltransferase] S-acetyldihydrolipoyllysine (R02569, EC 2.3.1.12). Catalysed by pyruvate dehydrogenase E2 component (dihydrolipoyllysine-residue acetyltransferase): sucB (HA039_25205).
- Alternative to steps 1-3: Pyruvate => Acetyl-CoA. Pyruvate + CoA + NAD+ <=> Acetyl-CoA + CO2 + NADH + H+ (R00209, EC 1.2.1.104). Catalysed by pyruvate dehydrogenase E1 component: aceE; dihydrolipoyl dehydrogenase: lpdA (HA039_25210), lpdA (HA039_30060); pyruvate dehydrogenase E2 component (dihydrolipoyllysine-residue acetyltransferase): sucB.
Step 4: Enzyme N6-(dihydrolipoyl)lysine <=> Enzyme N6-(lipoyl)lysine. Enzyme N6-(dihydrolipoyl)lysine + NAD+ <=> Enzyme N6-(lipoyl)lysine + NADH + H+ (R07618, EC 1.8.1.4). Catalysed by dihydrolipoyl dehydrogenase: lpdA.

[Reaction sequence 2]
Step 1: Octanoyl-[acp] => [Lipoyl-carrier protein E2]-N6-octanoyl-L-lysine. Octanoyl-[acp] + Lipoyl-carrier protein E2 <=> [Lipoyl-carrier protein E2]-N6-octanoyl-L-lysine + Acyl-carrier protein (R12427, EC 2.3.1.181). Catalysed by lipoyl(octanoyl) transferase: lipB (HA039_25155).
Step 2: [Lipoyl-carrier protein E2]-N6-octanoyl-L-lysine => Enzyme N6-(dihydrolipoyl)lysine. [Lipoyl-carrier protein E2]-N6-octanoyl-L-lysine + [Fe-S] cluster scaffold protein carrying a [4Fe-4S]2+ cluster + 2 S-Adenosyl-L-methionine + 2 Reduced [2Fe-2S] ferredoxin + 8 H+ <=> Enzyme N6-(dihydrolipoyl)lysine + [Fe-S] cluster scaffold protein + 2 Hydrogen sulfide + 4 Fe2+ + 2 L-Methionine + 2 5'-Deoxyadenosine + 2 Oxidized [2Fe-2S] ferredoxin (R12423, EC 2.8.1.8). Catalysed by lipoyl synthase: lipA (HA039_25150).
Step 3: From the substrate of step 1: Octanoyl-[acp] => [Glycine cleavage system H]-N6-octanoyl-L-lysine. Octanoyl-[acp] + Glycine cleavage system H <=> [Glycine cleavage system H]-N6-octanoyl-L-lysine + Acyl-carrier protein (R12428, EC 2.3.1.181). Catalysed by lipoyl(octanoyl) transferase: lipB.
Step 4: [Glycine cleavage system H]-N6-octanoyl-L-lysine => Dihydrolipoylprotein. [Glycine cleavage system H]-N6-octanoyl-L-lysine + [Fe-S] cluster scaffold protein carrying a [4Fe-4S]2+ cluster + 2 S-Adenosyl-L-methionine + 2 Reduced [2Fe-2S] ferredoxin + 8 H+ <=> Dihydrolipoylprotein + [Fe-S] cluster scaffold protein + 2 Hydrogen sulfide + 4 Fe2+ + 2 L-Methionine + 2 5'-Deoxyadenosine + 2 Oxidized [2Fe-2S] ferredoxin (R12424, EC 2.8.1.8). Catalysed by lipoyl synthase: lipA.

[Reaction sequence 3]
Step 1: Glycine + Lipoylprotein <=> [Protein]-S8-aminomethyldihydrolipoyllysine + CO2 (R03425, EC 1.4.4.2). Catalysed by glycine cleavage system P protein (glycine dehydrogenase): gcvP (HA039_29315).
Step 2: [Protein]-S8-aminomethyldihydrolipoyllysine + Tetrahydrofolate <=> Dihydrolipoylprotein + 5,10-Methylenetetrahydrofolate + Ammonia (R04125, EC 2.1.2.10). Catalysed by glycine cleavage system T protein (aminomethyltransferase): gcvT (HA039_09670).
Step 3: Dihydrolipoylprotein <=> Lipoylprotein. Dihydrolipoylprotein + NAD+ <=> Lipoylprotein + NADH + H+ (R03815, EC 1.8.1.4). Catalysed by dihydrolipoyl dehydrogenase: lpdA.
Step 4: From the substrate of step 2: Glycine + Tetrahydrofolate => Ammonia + 5,10-Methylenetetrahydrofolate. Glycine + Tetrahydrofolate + NAD+ <=> 5,10-Methylenetetrahydrofolate + Ammonia + CO2 + NADH + H+ (R01221, EC 1.4.1.27). Catalysed by glycine cleavage system P protein (glycine dehydrogenase): gcvP; dihydrolipoyl dehydrogenase: lpdA; glycine cleavage system T protein (aminomethyltransferase): gcvT; glycine cleavage system H protein: gcvH (HA039_09675).

[Further reactions]
- Links Enzyme N6-(dihydrolipoyl)lysine + 2-Methylpropanoyl-CoA and [Dihydrolipoyllysine-residue (2-methylpropanoyl)transferase] S-(2-methylpropanoyl)dihydrolipoyllysine. 2-Methylpropanoyl-CoA + Enzyme N6-(dihydrolipoyl)lysine <=> CoA + [Dihydrolipoyllysine-residue (2-methylpropanoyl)transferase] S-(2-methylpropanoyl)dihydrolipoyllysine (R02662, EC 2.3.1.168). Catalysed by 2-oxoisovalerate dehydrogenase E2 component (dihydrolipoyl transacylase): HA039_16700, HA039_16785.
- Links Enzyme N6-(dihydrolipoyl)lysine + (S)-2-Methylbutanoyl-CoA and [Dihydrolipoyllysine-residue (2-methylpropanoyl)transferase] S-(2-methylbutanoyl)dihydrolipoyllysine. (S)-2-Methylbutanoyl-CoA + Enzyme N6-(dihydrolipoyl)lysine <=> CoA + [Dihydrolipoyllysine-residue (2-methylpropanoyl)transferase] S-(2-methylbutanoyl)dihydrolipoyllysine (R03174, EC 2.3.1.168). Catalysed by 2-oxoisovalerate dehydrogenase E2 component (dihydrolipoyl transacylase): HA039_16700, HA039_16785.
- Links Enzyme N6-(dihydrolipoyl)lysine + 3-Methylbutanoyl-CoA and [Dihydrolipoyllysine-residue (2-methylpropanoyl)transferase] S-(3-methylbutanoyl)dihydrolipoyllysine. 3-Methylbutanoyl-CoA + Enzyme N6-(dihydrolipoyl)lysine <=> CoA + [Dihydrolipoyllysine-residue (2-methylpropanoyl)transferase] S-(3-methylbutanoyl)dihydrolipoyllysine (R04097, EC 2.3.1.168). Catalysed by 2-oxoisovalerate dehydrogenase E2 component (dihydrolipoyl transacylase): HA039_16700, HA039_16785.
- 2-Oxoglutarate + Thiamin diphosphate => 3-Carboxy-1-hydroxypropyl-ThPP. 2-Oxoglutarate + Thiamin diphosphate <=> 3-Carboxy-1-hydroxypropyl-ThPP + CO2 (R00621, EC 1.2.4.2). Catalysed by multifunctional 2-oxoglutarate metabolism enzyme: HA039_10675.
- 3-Carboxy-1-hydroxypropyl-ThPP + Enzyme N6-(lipoyl)lysine <=> [Dihydrolipoyllysine-residue succinyltransferase] S-succinyldihydrolipoyllysine + Thiamin diphosphate (R03316, EC 1.2.4.2). Catalysed by multifunctional 2-oxoglutarate metabolism enzyme: HA039_10675.
- Links Thiamin diphosphate + 3-Methyl-2-oxobutanoic acid and 2-Methyl-1-hydroxypropyl-ThPP. 3-Methyl-2-oxobutanoic acid + Thiamin diphosphate <=> 2-Methyl-1-hydroxypropyl-ThPP + CO2 (R07599, EC 1.2.4.4). Catalysed by 2-oxoisovalerate dehydrogenase E1 component subunit alpha: pdhA (HA039_16710), pdhA (HA039_16795); 2-oxoisovalerate dehydrogenase E1 component subunit beta: HA039_16705, HA039_16790.
- Links 2-Methyl-1-hydroxypropyl-ThPP + Enzyme N6-(lipoyl)lysine and Thiamin diphosphate + [Dihydrolipoyllysine-residue (2-methylpropanoyl)transferase] S-(2-methylpropanoyl)dihydrolipoyllysine. 2-Methyl-1-hydroxypropyl-ThPP + Enzyme N6-(lipoyl)lysine <=> [Dihydrolipoyllysine-residue (2-methylpropanoyl)transferase] S-(2-methylpropanoyl)dihydrolipoyllysine + Thiamin diphosphate (R07600, EC 1.2.4.4). Catalysed by 2-oxoisovalerate dehydrogenase E1 component subunit alpha: pdhA; 2-oxoisovalerate dehydrogenase E1 component subunit beta: HA039_16705, HA039_16790.
- Links Thiamin diphosphate + 4-Methyl-2-oxopentanoate and 3-Methyl-1-hydroxybutyl-ThPP. 4-Methyl-2-oxopentanoate + Thiamin diphosphate <=> 3-Methyl-1-hydroxybutyl-ThPP + CO2 (R07601, EC 1.2.4.4). Catalysed by 2-oxoisovalerate dehydrogenase E1 component subunit alpha: pdhA; 2-oxoisovalerate dehydrogenase E1 component subunit beta: HA039_16705, HA039_16790.
- Links 3-Methyl-1-hydroxybutyl-ThPP + Enzyme N6-(lipoyl)lysine and Thiamin diphosphate + [Dihydrolipoyllysine-residue (2-methylpropanoyl)transferase] S-(3-methylbutanoyl)dihydrolipoyllysine. 3-Methyl-1-hydroxybutyl-ThPP + Enzyme N6-(lipoyl)lysine <=> [Dihydrolipoyllysine-residue (2-methylpropanoyl)transferase] S-(3-methylbutanoyl)dihydrolipoyllysine + Thiamin diphosphate (R07602, EC 1.2.4.4). Catalysed by 2-oxoisovalerate dehydrogenase E1 component subunit alpha: pdhA; 2-oxoisovalerate dehydrogenase E1 component subunit beta: HA039_16705, HA039_16790.
- Links Thiamin diphosphate + (S)-3-Methyl-2-oxopentanoic acid and 2-Methyl-1-hydroxybutyl-ThPP. (S)-3-Methyl-2-oxopentanoic acid + Thiamin diphosphate <=> 2-Methyl-1-hydroxybutyl-ThPP + CO2 (R07603, EC 1.2.4.4). Catalysed by 2-oxoisovalerate dehydrogenase E1 component subunit alpha: pdhA; 2-oxoisovalerate dehydrogenase E1 component subunit beta: HA039_16705, HA039_16790.
- Links 2-Methyl-1-hydroxybutyl-ThPP + Enzyme N6-(lipoyl)lysine and Thiamin diphosphate + [Dihydrolipoyllysine-residue (2-methylpropanoyl)transferase] S-(2-methylbutanoyl)dihydrolipoyllysine. 2-Methyl-1-hydroxybutyl-ThPP + Enzyme N6-(lipoyl)lysine <=> [Dihydrolipoyllysine-residue (2-methylpropanoyl)transferase] S-(2-methylbutanoyl)dihydrolipoyllysine + Thiamin diphosphate (R07604, EC 1.2.4.4). Catalysed by 2-oxoisovalerate dehydrogenase E1 component subunit alpha: pdhA; 2-oxoisovalerate dehydrogenase E1 component subunit beta: HA039_16705, HA039_16790.
- [Dihydrolipoyllysine-residue succinyltransferase] S-succinyldihydrolipoyllysine => Succinyl-CoA + Enzyme N6-(dihydrolipoyl)lysine. Succinyl-CoA + Enzyme N6-(dihydrolipoyl)lysine <=> CoA + [Dihydrolipoyllysine-residue succinyltransferase] S-succinyldihydrolipoyllysine (R02570, EC 2.3.1.61). Catalysed by multifunctional 2-oxoglutarate metabolism enzyme: HA039_10675.
- (R)-Lipoate => Lipoyl-AMP. ATP + (R)-Lipoate <=> Diphosphate + Lipoyl-AMP (R07770, EC 6.3.1.20). Catalysed by lipoate---protein ligase: HA039_05575.
- Octanoic acid => [Lipoyl-carrier protein E2]-N6-octanoyl-L-lysine. ATP + Octanoic acid + Lipoyl-carrier protein E2 <=> [Lipoyl-carrier protein E2]-N6-octanoyl-L-lysine + AMP + Diphosphate (R12429, EC 6.3.1.20). Catalysed by lipoate---protein ligase: HA039_05575.
- (R)-Lipoate => Lipoylprotein. ATP + (R)-Lipoate + Glycine cleavage system H <=> Lipoylprotein + AMP + Diphosphate (R12433, EC 6.3.1.20). Catalysed by lipoate---protein ligase: HA039_05575.
- Dihydrolipoate => Dihydrolipoyl-AMP. ATP + Dihydrolipoate <=> Dihydrolipoyl-AMP + Diphosphate (R12434). Catalysed by lipoate---protein ligase: HA039_05575.
- (R)-Lipoate => Enzyme N6-(lipoyl)lysine. ATP + (R)-Lipoate + Lipoyl-carrier protein E2 <=> Enzyme N6-(lipoyl)lysine + AMP + Diphosphate (R12449, EC 6.3.1.20). Catalysed by lipoate---protein ligase: HA039_05575.

Name of this pathway: Lipoic acid metabolism - Streptomyces liangshanensis
KEGG pathway slia00785
Class: Metabolism > Metabolism of cofactors and vitamins

[Modules complete in this genome]
- Glycine cleavage system (M00621)
- Pyruvate oxidation, pyruvate => acetyl-CoA (M00307)
- Lipoic acid biosynthesis, plants and bacteria, octanoyl-ACP => dihydrolipoyl-E2/H (M00881)
